ecHumanGEM (ecModels, model): Steroid metabolism (part 2 of 2)
Organism: Homo sapiens
325 reactions and 95 genes.

- 0.00010808 prot_P33260 [cytosol] + pmet_HMR_7941 [endoplasmic reticulum] => estradiol-17beta [endoplasmic reticulum] + formate [endoplasmic reticulum] + 2 H2O [endoplasmic reticulum] + NADP+ [endoplasmic reticulum]. (No4), encoded by CYP2C18.
- 1.177e-05 prot_P05181 [cytosol] + pmet_HMR_7941 [endoplasmic reticulum] => estradiol-17beta [endoplasmic reticulum] + formate [endoplasmic reticulum] + 2 H2O [endoplasmic reticulum] + NADP+ [endoplasmic reticulum]. (No5), encoded by CYP2E1.
- 0.00010808 prot_P51589 [cytosol] + pmet_HMR_7941 [endoplasmic reticulum] => estradiol-17beta [endoplasmic reticulum] + formate [endoplasmic reticulum] + 2 H2O [endoplasmic reticulum] + NADP+ [endoplasmic reticulum]. (No6), encoded by CYP2J2.
- 0.00010808 prot_P11511 [cytosol] + pmet_HMR_7941 [endoplasmic reticulum] => estradiol-17beta [endoplasmic reticulum] + formate [endoplasmic reticulum] + 2 H2O [endoplasmic reticulum] + NADP+ [endoplasmic reticulum]. (No7), encoded by CYP19A1.
- 0.00010808 prot_Q16678 [cytosol] + pmet_HMR_7941 [endoplasmic reticulum] => estradiol-17beta [endoplasmic reticulum] + formate [endoplasmic reticulum] + 2 H2O [endoplasmic reticulum] + NADP+ [endoplasmic reticulum]. (No8), encoded by CYP1B1.
- 1.177e-05 prot_P11712 [cytosol] + pmet_HMR_7941 [endoplasmic reticulum] => estradiol-17beta [endoplasmic reticulum] + formate [endoplasmic reticulum] + 2 H2O [endoplasmic reticulum] + NADP+ [endoplasmic reticulum]. (No9), encoded by CYP2C9.
- 0.00010808 prot_P10632 [cytosol] + pmet_HMR_7941 [endoplasmic reticulum] => estradiol-17beta [endoplasmic reticulum] + formate [endoplasmic reticulum] + 2 H2O [endoplasmic reticulum] + NADP+ [endoplasmic reticulum]. (No10), encoded by CYP2C8.
- 0.00010808 prot_P04798 [cytosol] + pmet_HMR_7941 [endoplasmic reticulum] => estradiol-17beta [endoplasmic reticulum] + formate [endoplasmic reticulum] + 2 H2O [endoplasmic reticulum] + NADP+ [endoplasmic reticulum]. (No11), encoded by CYP1A1.
- 0.00010808 prot_P05177 [cytosol] + pmet_HMR_7941 [endoplasmic reticulum] => estradiol-17beta [endoplasmic reticulum] + formate [endoplasmic reticulum] + 2 H2O [endoplasmic reticulum] + NADP+ [endoplasmic reticulum]. (No12), encoded by CYP1A2.
- 0.00010808 prot_P13584 [cytosol] + pmet_HMR_7941 [endoplasmic reticulum] => estradiol-17beta [endoplasmic reticulum] + formate [endoplasmic reticulum] + 2 H2O [endoplasmic reticulum] + NADP+ [endoplasmic reticulum]. (No13), encoded by CYP4B1.
- 0.00010808 prot_Q7Z449 [cytosol] + pmet_HMR_7941 [endoplasmic reticulum] => estradiol-17beta [endoplasmic reticulum] + formate [endoplasmic reticulum] + 2 H2O [endoplasmic reticulum] + NADP+ [endoplasmic reticulum]. (No14), encoded by CYP2U1.
- 0.0022222 prot_P08684 [cytosol] + pmet_HMR_7941 [endoplasmic reticulum] => estradiol-17beta [endoplasmic reticulum] + formate [endoplasmic reticulum] + 2 H2O [endoplasmic reticulum] + NADP+ [endoplasmic reticulum]. (No15), encoded by CYP3A4.
- 0.00010808 prot_P24462 [cytosol] + pmet_HMR_7941 [endoplasmic reticulum] => estradiol-17beta [endoplasmic reticulum] + formate [endoplasmic reticulum] + 2 H2O [endoplasmic reticulum] + NADP+ [endoplasmic reticulum]. (No16), encoded by CYP3A7.
- 0.00010808 prot_Q96SQ9 [cytosol] + pmet_HMR_7941 [endoplasmic reticulum] => estradiol-17beta [endoplasmic reticulum] + formate [endoplasmic reticulum] + 2 H2O [endoplasmic reticulum] + NADP+ [endoplasmic reticulum]. (No17), encoded by CYP2S1.
- 0.0006065 prot_Q9HBI6 [cytosol] + pmet_HMR_7941 [endoplasmic reticulum] => estradiol-17beta [endoplasmic reticulum] + formate [endoplasmic reticulum] + 2 H2O [endoplasmic reticulum] + NADP+ [endoplasmic reticulum]. (No18), encoded by CYP4F11.
- 0.00010808 prot_Q86W10 [cytosol] + pmet_HMR_7941 [endoplasmic reticulum] => estradiol-17beta [endoplasmic reticulum] + formate [endoplasmic reticulum] + 2 H2O [endoplasmic reticulum] + NADP+ [endoplasmic reticulum]. (No19), encoded by CYP4Z1.
- 0.00010808 prot_Q9HCS2 [cytosol] + pmet_HMR_7941 [endoplasmic reticulum] => estradiol-17beta [endoplasmic reticulum] + formate [endoplasmic reticulum] + 2 H2O [endoplasmic reticulum] + NADP+ [endoplasmic reticulum]. (No20), encoded by CYP4F12.
- 0.00010808 prot_Q8N118 [cytosol] + pmet_HMR_7941 [endoplasmic reticulum] => estradiol-17beta [endoplasmic reticulum] + formate [endoplasmic reticulum] + 2 H2O [endoplasmic reticulum] + NADP+ [endoplasmic reticulum]. (No21), encoded by CYP4X1.
- 0.00010808 prot_P98187 [cytosol] + pmet_HMR_7941 [endoplasmic reticulum] => estradiol-17beta [endoplasmic reticulum] + formate [endoplasmic reticulum] + 2 H2O [endoplasmic reticulum] + NADP+ [endoplasmic reticulum]. (No22), encoded by CYP4F8.
- 1.177e-05 prot_P20813 [cytosol] + pmet_HMR_7941 [endoplasmic reticulum] => estradiol-17beta [endoplasmic reticulum] + formate [endoplasmic reticulum] + 2 H2O [endoplasmic reticulum] + NADP+ [endoplasmic reticulum]. (No23), encoded by CYP2B6.
- 0.00010808 prot_P24903 [cytosol] + pmet_HMR_7941 [endoplasmic reticulum] => estradiol-17beta [endoplasmic reticulum] + formate [endoplasmic reticulum] + 2 H2O [endoplasmic reticulum] + NADP+ [endoplasmic reticulum]. (No24), encoded by CYP2F1.
- 0.00010808 prot_Q16696 [cytosol] + pmet_HMR_7941 [endoplasmic reticulum] => estradiol-17beta [endoplasmic reticulum] + formate [endoplasmic reticulum] + 2 H2O [endoplasmic reticulum] + NADP+ [endoplasmic reticulum]. (No25), encoded by CYP2A13.
- 0.00010808 prot_P20853 [cytosol] + pmet_HMR_7941 [endoplasmic reticulum] => estradiol-17beta [endoplasmic reticulum] + formate [endoplasmic reticulum] + 2 H2O [endoplasmic reticulum] + NADP+ [endoplasmic reticulum]. (No26), encoded by CYP2A7.
- 1.177e-05 prot_P11509 [cytosol] + pmet_HMR_7941 [endoplasmic reticulum] => estradiol-17beta [endoplasmic reticulum] + formate [endoplasmic reticulum] + 2 H2O [endoplasmic reticulum] + NADP+ [endoplasmic reticulum]. (No27), encoded by CYP2A6.
- H+ + NADPH + O2 + testosterone => pmet_HMR_7957 in the endoplasmic reticulum. (arm), encoded by CYP3A43 or CYP2D6 or CYP3A5 or CYP2C18 or CYP2E1 or CYP2J2 or CYP19A1 or CYP1B1 or CYP2C9 or CYP2C8 or CYP1A1 or CYP1A2 or CYP4B1 or CYP2U1 or CYP3A4 or CYP3A7 or CYP2C19 or CYP2S1 or CYP4F11 or CYP4Z1 or CYP4F12 or CYP4X1 or CYP4F8 or CYP2B6 or CYP2F1 or CYP2A13 or CYP2A7 or CYP2A6 or CYP3A7-CYP3A51P.
- 0.00010808 prot_Q9HB55 [cytosol] + pmet_HMR_7957 [endoplasmic reticulum] => 19-hydroxytestosterone [endoplasmic reticulum] + H2O [endoplasmic reticulum] + NADP+ [endoplasmic reticulum]. (No1), encoded by CYP3A43.
- 0.00010808 prot_P10635 [cytosol] + pmet_HMR_7957 [endoplasmic reticulum] => 19-hydroxytestosterone [endoplasmic reticulum] + H2O [endoplasmic reticulum] + NADP+ [endoplasmic reticulum]. (No2), encoded by CYP2D6.
- 0.00010808 prot_P20815 [cytosol] + pmet_HMR_7957 [endoplasmic reticulum] => 19-hydroxytestosterone [endoplasmic reticulum] + H2O [endoplasmic reticulum] + NADP+ [endoplasmic reticulum]. (No3), encoded by CYP3A5.
- 0.00010808 prot_P33260 [cytosol] + pmet_HMR_7957 [endoplasmic reticulum] => 19-hydroxytestosterone [endoplasmic reticulum] + H2O [endoplasmic reticulum] + NADP+ [endoplasmic reticulum]. (No4), encoded by CYP2C18.
- 1.177e-05 prot_P05181 [cytosol] + pmet_HMR_7957 [endoplasmic reticulum] => 19-hydroxytestosterone [endoplasmic reticulum] + H2O [endoplasmic reticulum] + NADP+ [endoplasmic reticulum]. (No5), encoded by CYP2E1.
- 0.00010808 prot_P51589 [cytosol] + pmet_HMR_7957 [endoplasmic reticulum] => 19-hydroxytestosterone [endoplasmic reticulum] + H2O [endoplasmic reticulum] + NADP+ [endoplasmic reticulum]. (No6), encoded by CYP2J2.
- 0.00010808 prot_P11511 [cytosol] + pmet_HMR_7957 [endoplasmic reticulum] => 19-hydroxytestosterone [endoplasmic reticulum] + H2O [endoplasmic reticulum] + NADP+ [endoplasmic reticulum]. (No7), encoded by CYP19A1.
- 0.00010808 prot_Q16678 [cytosol] + pmet_HMR_7957 [endoplasmic reticulum] => 19-hydroxytestosterone [endoplasmic reticulum] + H2O [endoplasmic reticulum] + NADP+ [endoplasmic reticulum]. (No8), encoded by CYP1B1.
- 1.177e-05 prot_P11712 [cytosol] + pmet_HMR_7957 [endoplasmic reticulum] => 19-hydroxytestosterone [endoplasmic reticulum] + H2O [endoplasmic reticulum] + NADP+ [endoplasmic reticulum]. (No9), encoded by CYP2C9.
- 0.00010808 prot_P10632 [cytosol] + pmet_HMR_7957 [endoplasmic reticulum] => 19-hydroxytestosterone [endoplasmic reticulum] + H2O [endoplasmic reticulum] + NADP+ [endoplasmic reticulum]. (No10), encoded by CYP2C8.
- 0.00010808 prot_P04798 [cytosol] + pmet_HMR_7957 [endoplasmic reticulum] => 19-hydroxytestosterone [endoplasmic reticulum] + H2O [endoplasmic reticulum] + NADP+ [endoplasmic reticulum]. (No11), encoded by CYP1A1.
- 0.00010808 prot_P05177 [cytosol] + pmet_HMR_7957 [endoplasmic reticulum] => 19-hydroxytestosterone [endoplasmic reticulum] + H2O [endoplasmic reticulum] + NADP+ [endoplasmic reticulum]. (No12), encoded by CYP1A2.
- 0.00010808 prot_P13584 [cytosol] + pmet_HMR_7957 [endoplasmic reticulum] => 19-hydroxytestosterone [endoplasmic reticulum] + H2O [endoplasmic reticulum] + NADP+ [endoplasmic reticulum]. (No13), encoded by CYP4B1.
- 0.00010808 prot_Q7Z449 [cytosol] + pmet_HMR_7957 [endoplasmic reticulum] => 19-hydroxytestosterone [endoplasmic reticulum] + H2O [endoplasmic reticulum] + NADP+ [endoplasmic reticulum]. (No14), encoded by CYP2U1.
- 0.0022222 prot_P08684 [cytosol] + pmet_HMR_7957 [endoplasmic reticulum] => 19-hydroxytestosterone [endoplasmic reticulum] + H2O [endoplasmic reticulum] + NADP+ [endoplasmic reticulum]. (No15), encoded by CYP3A4.
- 0.00010808 prot_P24462 [cytosol] + pmet_HMR_7957 [endoplasmic reticulum] => 19-hydroxytestosterone [endoplasmic reticulum] + H2O [endoplasmic reticulum] + NADP+ [endoplasmic reticulum]. (No16), encoded by CYP3A7.
- 1.177e-05 prot_P33261 [cytosol] + pmet_HMR_7957 [endoplasmic reticulum] => 19-hydroxytestosterone [endoplasmic reticulum] + H2O [endoplasmic reticulum] + NADP+ [endoplasmic reticulum]. (No17), encoded by CYP2C19.
- 0.00010808 prot_Q96SQ9 [cytosol] + pmet_HMR_7957 [endoplasmic reticulum] => 19-hydroxytestosterone [endoplasmic reticulum] + H2O [endoplasmic reticulum] + NADP+ [endoplasmic reticulum]. (No18), encoded by CYP2S1.
- 0.0006065 prot_Q9HBI6 [cytosol] + pmet_HMR_7957 [endoplasmic reticulum] => 19-hydroxytestosterone [endoplasmic reticulum] + H2O [endoplasmic reticulum] + NADP+ [endoplasmic reticulum]. (No19), encoded by CYP4F11.
- 0.00010808 prot_Q86W10 [cytosol] + pmet_HMR_7957 [endoplasmic reticulum] => 19-hydroxytestosterone [endoplasmic reticulum] + H2O [endoplasmic reticulum] + NADP+ [endoplasmic reticulum]. (No20), encoded by CYP4Z1.
- 0.00010808 prot_Q9HCS2 [cytosol] + pmet_HMR_7957 [endoplasmic reticulum] => 19-hydroxytestosterone [endoplasmic reticulum] + H2O [endoplasmic reticulum] + NADP+ [endoplasmic reticulum]. (No21), encoded by CYP4F12.
- 0.00010808 prot_Q8N118 [cytosol] + pmet_HMR_7957 [endoplasmic reticulum] => 19-hydroxytestosterone [endoplasmic reticulum] + H2O [endoplasmic reticulum] + NADP+ [endoplasmic reticulum]. (No22), encoded by CYP4X1.
- 0.00010808 prot_P98187 [cytosol] + pmet_HMR_7957 [endoplasmic reticulum] => 19-hydroxytestosterone [endoplasmic reticulum] + H2O [endoplasmic reticulum] + NADP+ [endoplasmic reticulum]. (No23), encoded by CYP4F8.
- 1.177e-05 prot_P20813 [cytosol] + pmet_HMR_7957 [endoplasmic reticulum] => 19-hydroxytestosterone [endoplasmic reticulum] + H2O [endoplasmic reticulum] + NADP+ [endoplasmic reticulum]. (No24), encoded by CYP2B6.
- 0.00010808 prot_P24903 [cytosol] + pmet_HMR_7957 [endoplasmic reticulum] => 19-hydroxytestosterone [endoplasmic reticulum] + H2O [endoplasmic reticulum] + NADP+ [endoplasmic reticulum]. (No25), encoded by CYP2F1.
- 0.00010808 prot_Q16696 [cytosol] + pmet_HMR_7957 [endoplasmic reticulum] => 19-hydroxytestosterone [endoplasmic reticulum] + H2O [endoplasmic reticulum] + NADP+ [endoplasmic reticulum]. (No26), encoded by CYP2A13.
- 0.00010808 prot_P20853 [cytosol] + pmet_HMR_7957 [endoplasmic reticulum] => 19-hydroxytestosterone [endoplasmic reticulum] + H2O [endoplasmic reticulum] + NADP+ [endoplasmic reticulum]. (No27), encoded by CYP2A7.
- 1.177e-05 prot_P11509 [cytosol] + pmet_HMR_7957 [endoplasmic reticulum] => 19-hydroxytestosterone [endoplasmic reticulum] + H2O [endoplasmic reticulum] + NADP+ [endoplasmic reticulum]. (No28), encoded by CYP2A6.
- H+ [endoplasmic reticulum] + NADPH [endoplasmic reticulum] + O2 [endoplasmic reticulum] + testosterone [endoplasmic reticulum] + 0.00010808 prot_P24462 [cytosol] => 6beta-hydroxytestosterone [endoplasmic reticulum] + H2O [endoplasmic reticulum] + NADP+ [endoplasmic reticulum]. (No1), encoded by CYP3A7.
- testosterone + UDP-glucuronate => pmet_HMR_7959 in the endoplasmic reticulum. (arm), encoded by UGT2B28 or UGT2B7 or UGT2B17 or UGT1A1 or ENSG00000242366 or UGT1A10.
- 5.0875e-08 prot_Q9BY64 [cytosol] + pmet_HMR_7959 [endoplasmic reticulum] => testosterone glucuronide [endoplasmic reticulum] + UDP [endoplasmic reticulum]. (No1), encoded by UGT2B28.
- 5.0875e-08 prot_P16662 [cytosol] + pmet_HMR_7959 [endoplasmic reticulum] => testosterone glucuronide [endoplasmic reticulum] + UDP [endoplasmic reticulum]. (No2), encoded by UGT2B7.
- 5.0875e-08 prot_O75795 [cytosol] + pmet_HMR_7959 [endoplasmic reticulum] => testosterone glucuronide [endoplasmic reticulum] + UDP [endoplasmic reticulum]. (No3), encoded by UGT2B17.
- 5.0875e-08 prot_P22309 [cytosol] + pmet_HMR_7959 [endoplasmic reticulum] => testosterone glucuronide [endoplasmic reticulum] + UDP [endoplasmic reticulum]. (No4), encoded by UGT1A1.
- 5.0875e-08 prot_Q9HAW9 [cytosol] + pmet_HMR_7959 [endoplasmic reticulum] => testosterone glucuronide [endoplasmic reticulum] + UDP [endoplasmic reticulum]. (No5), encoded by ENSG00000242366.
- 5.0875e-08 prot_Q9HAW8 [cytosol] + pmet_HMR_7959 [endoplasmic reticulum] => testosterone glucuronide [endoplasmic reticulum] + UDP [endoplasmic reticulum]. (No6), encoded by UGT1A10.
- pmet_HMR_7955 [endoplasmic reticulum] + 0.0004067 prot_P37059 [cytosol] => NAD+ [endoplasmic reticulum] + testosterone [endoplasmic reticulum]. (No2), encoded by HSD17B2.
- 0.0004067 prot_Q92506 [cytosol] + pmet_HMR_7955 [endoplasmic reticulum] => NAD+ [endoplasmic reticulum] + testosterone [endoplasmic reticulum]. (No3), encoded by HSD17B8.
- 5.6805e-08 prot_P26439 [cytosol] + pmet_HMR_7954 [endoplasmic reticulum] => 4-androstene-3,17-dione [endoplasmic reticulum] + H+ [endoplasmic reticulum] + NADH [endoplasmic reticulum]. (No2), encoded by HSD3B2.
- 17alpha-hydroxypregnenolone + NAD+ => pmet_HMR_7939 in the endoplasmic reticulum. (arm), encoded by HSD3B1 or HSD3B2.
- 0.0023148 prot_P14060 [cytosol] + pmet_HMR_7939 [endoplasmic reticulum] => 17alpha-hydroxyprogesterone [endoplasmic reticulum] + H+ [endoplasmic reticulum] + NADH [endoplasmic reticulum]. (No1), encoded by HSD3B1.
- 17alpha-hydroxyprogesterone [endoplasmic reticulum] + H+ [endoplasmic reticulum] + NADPH [endoplasmic reticulum] + O2 [endoplasmic reticulum] + 6.9444e-05 prot_P08686 [cytosol] => 11-deoxycortisol [endoplasmic reticulum] + H2O [endoplasmic reticulum] + NADP+ [endoplasmic reticulum]. (No1), encoded by CYP21A2.
- 17alpha-hydroxyprogesterone [endoplasmic reticulum] + H+ [endoplasmic reticulum] + NADPH [endoplasmic reticulum] + 0.5 O2 [endoplasmic reticulum] + 2.1701e-06 prot_P05093 [cytosol] => 4-androstene-3,17-dione [endoplasmic reticulum] + acetaldehyde [endoplasmic reticulum] + H2O [endoplasmic reticulum] + NADP+ [endoplasmic reticulum]. (No1), encoded by CYP17A1.
- 0.0023148 prot_P26439 [cytosol] + pmet_HMR_7939 [endoplasmic reticulum] => 17alpha-hydroxyprogesterone [endoplasmic reticulum] + H+ [endoplasmic reticulum] + NADH [endoplasmic reticulum]. (No2), encoded by HSD3B2.
- H2O [endoplasmic reticulum] + pregnenolone sulfate [endoplasmic reticulum] + 4.2867e-05 prot_P08842 [cytosol] => H+ [endoplasmic reticulum] + pregnenolone [endoplasmic reticulum] + sulfate [endoplasmic reticulum]. (No1), encoded by STS.
- NAD+ + pregnenolone => pmet_HMR_7931 in the endoplasmic reticulum. (arm), encoded by HSD3B1 or HSD3B2.
- 0.0023148 prot_P14060 [cytosol] + pmet_HMR_7931 [endoplasmic reticulum] => H+ [endoplasmic reticulum] + NADH [endoplasmic reticulum] + progesterone [endoplasmic reticulum]. (No1), encoded by HSD3B1.
- H+ [endoplasmic reticulum] + NADPH [endoplasmic reticulum] + O2 [endoplasmic reticulum] + progesterone [endoplasmic reticulum] + 9.9206e-05 prot_P08686 [cytosol] => 11-deoxycorticosterone [endoplasmic reticulum] + H2O [endoplasmic reticulum] + NADP+ [endoplasmic reticulum]. (No1), encoded by CYP21A2.
- H+ [endoplasmic reticulum] + NADPH [endoplasmic reticulum] + O2 [endoplasmic reticulum] + progesterone [endoplasmic reticulum] + 0.0057511 prot_P05093 [cytosol] => 17alpha-hydroxyprogesterone [endoplasmic reticulum] + H2O [endoplasmic reticulum] + NADP+ [endoplasmic reticulum]. (No1), encoded by CYP17A1.
- 0.0023148 prot_P26439 [cytosol] + pmet_HMR_7931 [endoplasmic reticulum] => H+ [endoplasmic reticulum] + NADH [endoplasmic reticulum] + progesterone [endoplasmic reticulum]. (No2), encoded by HSD3B2.
- cholesterol-sulfate [endoplasmic reticulum] + H2O [endoplasmic reticulum] + 4.2867e-05 prot_P08842 [cytosol] => cholesterol [endoplasmic reticulum] + H+ [endoplasmic reticulum] + sulfate [endoplasmic reticulum]. (No1), encoded by STS.
- dehydroepiandrosterone sulfate [endoplasmic reticulum] + H2O [endoplasmic reticulum] + 4.2867e-05 prot_P08842 [cytosol] => dehydroepiandrosterone [endoplasmic reticulum] + H+ [endoplasmic reticulum] + sulfate [endoplasmic reticulum]. (No1), encoded by STS.
- androsterone [endoplasmic reticulum] + H+ [endoplasmic reticulum] + NADPH [endoplasmic reticulum] + 1.5 O2 [endoplasmic reticulum] + 0.0001634 prot_P56937 [cytosol] => 16alpha-hydroxydehydroepiandrosterone [endoplasmic reticulum] + 2 H2O [endoplasmic reticulum] + NADP+ [endoplasmic reticulum]. (No1), encoded by HSD17B7.
- 16alpha-hydroxydehydroepiandrosterone + H+ + NADH => pmet_HMR_7971 in the endoplasmic reticulum. (arm), encoded by HSD3B1 or HSD3B2.
- 0.00016835 prot_P14060 [cytosol] + pmet_HMR_7971 [endoplasmic reticulum] => 5alpha-androstane-3,17-dione [endoplasmic reticulum] + H2O [endoplasmic reticulum] + NAD+ [endoplasmic reticulum]. (No1), encoded by HSD3B1.
- 0.00016835 prot_P26439 [cytosol] + pmet_HMR_7971 [endoplasmic reticulum] => 5alpha-androstane-3,17-dione [endoplasmic reticulum] + H2O [endoplasmic reticulum] + NAD+ [endoplasmic reticulum]. (No2), encoded by HSD3B2.
- 16alpha-hydroxydehydroepiandrosterone + H+ + NADPH => pmet_HMR_7972 in the endoplasmic reticulum. (arm), encoded by HSD3B1 or HSD3B2.
- 5.6805e-08 prot_P14060 [cytosol] + pmet_HMR_7972 [endoplasmic reticulum] => 5alpha-androstane-3,17-dione [endoplasmic reticulum] + H2O [endoplasmic reticulum] + NADP+ [endoplasmic reticulum]. (No1), encoded by HSD3B1.
- 5.6805e-08 prot_P26439 [cytosol] + pmet_HMR_7972 [endoplasmic reticulum] => 5alpha-androstane-3,17-dione [endoplasmic reticulum] + H2O [endoplasmic reticulum] + NADP+ [endoplasmic reticulum]. (No2), encoded by HSD3B2.
- 5-alpha-dihydrotestosterone + PAPS + 0.00053419 prot_Q06520 => 5alpha-dihydrotestosterone-sulfate + H+ + PAP in the cytosol. (No1), encoded by SULT2A1.
- PAPS + testosterone + 0.00059481 prot_Q06520 => H+ + PAP + testosterone sulfate in the cytosol. (No1), encoded by SULT2A1.
- NADPH [mitochondria] + O2 [mitochondria] + 17alpha-hydroxyprogesterone [mitochondria] + 2.1701e-06 prot_P05093 [cytosol] => acetate [mitochondria] + H2O [mitochondria] + NADP+ [mitochondria] + 4-androstene-3,17-dione [mitochondria]. RE1096M (No1), encoded by CYP17A1.
- NADPH [mitochondria] + O2 [mitochondria] + 17alpha-hydroxypregnenolone [mitochondria] + 2.1701e-06 prot_P05093 [cytosol] => acetate [mitochondria] + H2O [mitochondria] + NADP+ [mitochondria] + dehydroepiandrosterone [mitochondria]. RE1134M (No1), encoded by CYP17A1.
- 4-androstene-3,17-dione + H+ + NADPH + O2 + 0.00010808 prot_P10635 => H2O + NADP+ + 19-Hydroxyandrost-4-Ene-3,17-Dione in the cytosol. Hydroxylation of Androst-4-Ene-3, 17-Dione (No1), encoded by CYP2D6.
- NADP+ + 5alpha-Pregnan-20alpha-ol-3-one + 1.1067e-06 prot_P42330 => 5alpha-pregnane-3,20-dione + H+ + NADPH in the cytosol. (No1), encoded by AKR1C3.
- NADP+ + 17alpha,20alpha-Dihydroxypregn-4-en-3-one + 1.1067e-06 prot_P42330 => 17alpha-hydroxyprogesterone + H+ + NADPH in the cytosol. (No1), encoded by AKR1C3.
- bilirubin + 2 UDP-glucuronate => pmet_HMR_4766 in the endoplasmic reticulum. (arm), encoded by UGT2B10 or UGT2A3 or UGT2B28 or UGT3A1 or UGT2B4 or UGT1A6 or UGT3A2 or UGT2B7 or UGT2A1 or UGT2B15 or UGT2B17 or UGT2B11 or UGT1A5 or UGT1A9 or UGT1A1 or ENSG00000242366 or UGT1A10 or UGT1A3 or UGT1A7 or UGT1A4.
- 5.0875e-08 prot_P36537 [cytosol] + pmet_HMR_4766 [endoplasmic reticulum] => bilirubin-bisglucuronoside [endoplasmic reticulum] + 2 UDP [endoplasmic reticulum]. (No1), encoded by UGT2B10.
- 5.0875e-08 prot_Q6UWM9 [cytosol] + pmet_HMR_4766 [endoplasmic reticulum] => bilirubin-bisglucuronoside [endoplasmic reticulum] + 2 UDP [endoplasmic reticulum]. (No2), encoded by UGT2A3.
- 5.0875e-08 prot_Q9BY64 [cytosol] + pmet_HMR_4766 [endoplasmic reticulum] => bilirubin-bisglucuronoside [endoplasmic reticulum] + 2 UDP [endoplasmic reticulum]. (No3), encoded by UGT2B28.
- 5.0875e-08 prot_Q6NUS8 [cytosol] + pmet_HMR_4766 [endoplasmic reticulum] => bilirubin-bisglucuronoside [endoplasmic reticulum] + 2 UDP [endoplasmic reticulum]. (No4), encoded by UGT3A1.
- 5.0875e-08 prot_P06133 [cytosol] + pmet_HMR_4766 [endoplasmic reticulum] => bilirubin-bisglucuronoside [endoplasmic reticulum] + 2 UDP [endoplasmic reticulum]. (No5), encoded by UGT2B4.
- 5.0875e-08 prot_P19224 [cytosol] + pmet_HMR_4766 [endoplasmic reticulum] => bilirubin-bisglucuronoside [endoplasmic reticulum] + 2 UDP [endoplasmic reticulum]. (No6), encoded by UGT1A6.
- 5.0875e-08 prot_Q3SY77 [cytosol] + pmet_HMR_4766 [endoplasmic reticulum] => bilirubin-bisglucuronoside [endoplasmic reticulum] + 2 UDP [endoplasmic reticulum]. (No7), encoded by UGT3A2.
- 5.0875e-08 prot_P16662 [cytosol] + pmet_HMR_4766 [endoplasmic reticulum] => bilirubin-bisglucuronoside [endoplasmic reticulum] + 2 UDP [endoplasmic reticulum]. (No8), encoded by UGT2B7.
- 5.0875e-08 prot_Q9Y4X1 [cytosol] + pmet_HMR_4766 [endoplasmic reticulum] => bilirubin-bisglucuronoside [endoplasmic reticulum] + 2 UDP [endoplasmic reticulum]. (No9), encoded by UGT2A1.
- 5.0875e-08 prot_P54855 [cytosol] + pmet_HMR_4766 [endoplasmic reticulum] => bilirubin-bisglucuronoside [endoplasmic reticulum] + 2 UDP [endoplasmic reticulum]. (No10), encoded by UGT2B15.
- 5.0875e-08 prot_O75795 [cytosol] + pmet_HMR_4766 [endoplasmic reticulum] => bilirubin-bisglucuronoside [endoplasmic reticulum] + 2 UDP [endoplasmic reticulum]. (No11), encoded by UGT2B17.
- 5.0875e-08 prot_O75310 [cytosol] + pmet_HMR_4766 [endoplasmic reticulum] => bilirubin-bisglucuronoside [endoplasmic reticulum] + 2 UDP [endoplasmic reticulum]. (No12), encoded by UGT2B11.
- 5.0875e-08 prot_P35504 [cytosol] + pmet_HMR_4766 [endoplasmic reticulum] => bilirubin-bisglucuronoside [endoplasmic reticulum] + 2 UDP [endoplasmic reticulum]. (No13), encoded by UGT1A5.
- 5.0875e-08 prot_O60656 [cytosol] + pmet_HMR_4766 [endoplasmic reticulum] => bilirubin-bisglucuronoside [endoplasmic reticulum] + 2 UDP [endoplasmic reticulum]. (No14), encoded by UGT1A9.
- 5.0875e-08 prot_P22309 [cytosol] + pmet_HMR_4766 [endoplasmic reticulum] => bilirubin-bisglucuronoside [endoplasmic reticulum] + 2 UDP [endoplasmic reticulum]. (No15), encoded by UGT1A1.
- 5.0875e-08 prot_Q9HAW9 [cytosol] + pmet_HMR_4766 [endoplasmic reticulum] => bilirubin-bisglucuronoside [endoplasmic reticulum] + 2 UDP [endoplasmic reticulum]. (No16), encoded by ENSG00000242366.
- 5.0875e-08 prot_Q9HAW8 [cytosol] + pmet_HMR_4766 [endoplasmic reticulum] => bilirubin-bisglucuronoside [endoplasmic reticulum] + 2 UDP [endoplasmic reticulum]. (No17), encoded by UGT1A10.
- 5.0875e-08 prot_P35503 [cytosol] + pmet_HMR_4766 [endoplasmic reticulum] => bilirubin-bisglucuronoside [endoplasmic reticulum] + 2 UDP [endoplasmic reticulum]. (No18), encoded by UGT1A3.
- 5.0875e-08 prot_Q9HAW7 [cytosol] + pmet_HMR_4766 [endoplasmic reticulum] => bilirubin-bisglucuronoside [endoplasmic reticulum] + 2 UDP [endoplasmic reticulum]. (No19), encoded by UGT1A7.
- 5.0875e-08 prot_P22310 [cytosol] + pmet_HMR_4766 [endoplasmic reticulum] => bilirubin-bisglucuronoside [endoplasmic reticulum] + 2 UDP [endoplasmic reticulum]. (No20), encoded by UGT1A4.
- cortisone [endoplasmic reticulum] + H+ [endoplasmic reticulum] + NADPH [endoplasmic reticulum] + 0.00069444 prot_P28845 [cytosol] => cortisol [endoplasmic reticulum] + NADP+ [endoplasmic reticulum]. (No1), encoded by HSD11B1.
- cortisol [endoplasmic reticulum] + H+ [endoplasmic reticulum] + NADPH [endoplasmic reticulum] + 2.1701e-06 prot_P05093 [cytosol] => 11beta-hydroxyandrost-4-ene-3,17-dione [endoplasmic reticulum] + acetaldehyde [endoplasmic reticulum] + H2O [endoplasmic reticulum] + NADP+ [endoplasmic reticulum]. RE2768R (No1), encoded by CYP17A1.
- cortisol [endoplasmic reticulum] + NADP+ [endoplasmic reticulum] + 0.001462 prot_P28845 [cytosol] => cortisone [endoplasmic reticulum] + H+ [endoplasmic reticulum] + NADPH [endoplasmic reticulum]. (reversible) (No1), encoded by HSD11B1.
- cortisone [endoplasmic reticulum] + H+ [endoplasmic reticulum] + NADH [endoplasmic reticulum] + 5.4466e-07 prot_P80365 [cytosol] => cortisol [endoplasmic reticulum] + NAD+ [endoplasmic reticulum]. (No1), encoded by HSD11B2.
- cortisol [endoplasmic reticulum] + NAD+ [endoplasmic reticulum] + 1.5288e-07 prot_P80365 [cytosol] => cortisone [endoplasmic reticulum] + H+ [endoplasmic reticulum] + NADH [endoplasmic reticulum]. (reversible) (No1), encoded by HSD11B2.
- androsterone + UDP-glucuronate => pmet_HMR_7965 in the endoplasmic reticulum. (arm), encoded by UGT2B28 or UGT2B7 or UGT2B17 or UGT1A1 or ENSG00000242366 or UGT1A10.
- 5.0875e-08 prot_Q9BY64 [cytosol] + pmet_HMR_7965 [endoplasmic reticulum] => androsterone-glucuronide [endoplasmic reticulum] + UDP [endoplasmic reticulum]. (No1), encoded by UGT2B28.
- 5.0875e-08 prot_P16662 [cytosol] + pmet_HMR_7965 [endoplasmic reticulum] => androsterone-glucuronide [endoplasmic reticulum] + UDP [endoplasmic reticulum]. (No2), encoded by UGT2B7.
- 5.0875e-08 prot_O75795 [cytosol] + pmet_HMR_7965 [endoplasmic reticulum] => androsterone-glucuronide [endoplasmic reticulum] + UDP [endoplasmic reticulum]. (No3), encoded by UGT2B17.
- 5.0875e-08 prot_P22309 [cytosol] + pmet_HMR_7965 [endoplasmic reticulum] => androsterone-glucuronide [endoplasmic reticulum] + UDP [endoplasmic reticulum]. (No4), encoded by UGT1A1.
- 5.0875e-08 prot_Q9HAW9 [cytosol] + pmet_HMR_7965 [endoplasmic reticulum] => androsterone-glucuronide [endoplasmic reticulum] + UDP [endoplasmic reticulum]. (No5), encoded by ENSG00000242366.
- 5.0875e-08 prot_Q9HAW8 [cytosol] + pmet_HMR_7965 [endoplasmic reticulum] => androsterone-glucuronide [endoplasmic reticulum] + UDP [endoplasmic reticulum]. (No6), encoded by UGT1A10.
- etiocholanolone + UDP-glucuronate => pmet_HMR_7980 in the endoplasmic reticulum. (arm), encoded by UGT1A1 or ENSG00000242366 or UGT1A10.
- 5.0875e-08 prot_P22309 [cytosol] + pmet_HMR_7980 [endoplasmic reticulum] => etiocholan-3alpha-ol-17-one 3-glucuronide [endoplasmic reticulum] + UDP [endoplasmic reticulum]. (No1), encoded by UGT1A1.
- 5.0875e-08 prot_Q9HAW9 [cytosol] + pmet_HMR_7980 [endoplasmic reticulum] => etiocholan-3alpha-ol-17-one 3-glucuronide [endoplasmic reticulum] + UDP [endoplasmic reticulum]. (No2), encoded by ENSG00000242366.
- 5.0875e-08 prot_Q9HAW8 [cytosol] + pmet_HMR_7980 [endoplasmic reticulum] => etiocholan-3alpha-ol-17-one 3-glucuronide [endoplasmic reticulum] + UDP [endoplasmic reticulum]. (No3), encoded by UGT1A10.
- 5-alpha-dihydrotestosterone + UDP-glucuronate => pmet_HMR_7987 in the endoplasmic reticulum. (arm), encoded by UGT2B28 or UGT2B4 or UGT1A1 or ENSG00000242366 or UGT1A10.
- 5.0875e-08 prot_Q9BY64 [cytosol] + pmet_HMR_7987 [endoplasmic reticulum] => 5alpha-dihydrotestosterone-glucuronide [endoplasmic reticulum] + UDP [endoplasmic reticulum]. (No1), encoded by UGT2B28.
- 5.0875e-08 prot_P06133 [cytosol] + pmet_HMR_7987 [endoplasmic reticulum] => 5alpha-dihydrotestosterone-glucuronide [endoplasmic reticulum] + UDP [endoplasmic reticulum]. (No2), encoded by UGT2B4.
- 5.0875e-08 prot_P22309 [cytosol] + pmet_HMR_7987 [endoplasmic reticulum] => 5alpha-dihydrotestosterone-glucuronide [endoplasmic reticulum] + UDP [endoplasmic reticulum]. (No3), encoded by UGT1A1.
- 5.0875e-08 prot_Q9HAW9 [cytosol] + pmet_HMR_7987 [endoplasmic reticulum] => 5alpha-dihydrotestosterone-glucuronide [endoplasmic reticulum] + UDP [endoplasmic reticulum]. (No4), encoded by ENSG00000242366.
- 5.0875e-08 prot_Q9HAW8 [cytosol] + pmet_HMR_7987 [endoplasmic reticulum] => 5alpha-dihydrotestosterone-glucuronide [endoplasmic reticulum] + UDP [endoplasmic reticulum]. (No5), encoded by UGT1A10.
- bilirubin [endoplasmic reticulum] + UDP-glucuronate [endoplasmic reticulum] + 5.0875e-08 prot_Q9HAW9 [cytosol] => bilirubin-monoglucuronoside [endoplasmic reticulum] + UDP [endoplasmic reticulum]. UDP-Glucuronosyltransferase 1-10 Precursor, Microsomal (No1), encoded by ENSG00000242366.
- bilirubin-monoglucuronoside [endoplasmic reticulum] + UDP [endoplasmic reticulum] + 5.0875e-08 prot_Q9HAW9 [cytosol] => bilirubin [endoplasmic reticulum] + UDP-glucuronate [endoplasmic reticulum]. UDP-Glucuronosyltransferase 1-10 Precursor, Microsomal (reversible) (No1), encoded by ENSG00000242366.
- H2O [Golgi apparatus] + 17alpha-hydroxypregnenolone sulfate [Golgi apparatus] + 4.2867e-05 prot_P08842 [cytosol] => H+ [Golgi apparatus] + sulfate [Golgi apparatus] + 17alpha-hydroxypregnenolone [Golgi apparatus]. Steryl-Sulfatase (No1), encoded by STS.
- H+ [Golgi apparatus] + sulfate [Golgi apparatus] + 17alpha-hydroxypregnenolone [Golgi apparatus] + 4.2867e-05 prot_P08842 [cytosol] => H2O [Golgi apparatus] + 17alpha-hydroxypregnenolone sulfate [Golgi apparatus]. Steryl-Sulfatase (reversible) (No1), encoded by STS.
- cholesterol [Golgi apparatus] + H+ [Golgi apparatus] + sulfate [Golgi apparatus] + 4.2867e-05 prot_P08842 [cytosol] => H2O [Golgi apparatus] + cholesterol-sulfate [Golgi apparatus]. Steryl-Sulfatase (reversible) (No1), encoded by STS.
- H2O [Golgi apparatus] + cholesterol-sulfate [Golgi apparatus] + 4.2867e-05 prot_P08842 [cytosol] => cholesterol [Golgi apparatus] + H+ [Golgi apparatus] + sulfate [Golgi apparatus]. Steryl-Sulfatase (No1), encoded by STS.
- H+ [Golgi apparatus] + sulfate [Golgi apparatus] + pregnenolone [Golgi apparatus] + 4.2867e-05 prot_P08842 [cytosol] => H2O [Golgi apparatus] + pregnenolone sulfate [Golgi apparatus]. Steryl-Sulfatase (reversible) (No1), encoded by STS.
- H2O [Golgi apparatus] + pregnenolone sulfate [Golgi apparatus] + 4.2867e-05 prot_P08842 [cytosol] => H+ [Golgi apparatus] + sulfate [Golgi apparatus] + pregnenolone [Golgi apparatus]. Steryl-Sulfatase (No1), encoded by STS.
- H2O [lysosome] + 17alpha-hydroxypregnenolone sulfate [lysosome] + 4.2867e-05 prot_P08842 [cytosol] => H+ [lysosome] + sulfate [lysosome] + 17alpha-hydroxypregnenolone [lysosome]. Steryl-Sulfatase (No1), encoded by STS.
- H+ [lysosome] + sulfate [lysosome] + 17alpha-hydroxypregnenolone [lysosome] + 4.2867e-05 prot_P08842 [cytosol] => H2O [lysosome] + 17alpha-hydroxypregnenolone sulfate [lysosome]. Steryl-Sulfatase (reversible) (No1), encoded by STS.
- cholesterol [lysosome] + H+ [lysosome] + sulfate [lysosome] + 4.2867e-05 prot_P08842 [cytosol] => H2O [lysosome] + cholesterol-sulfate [lysosome]. Steryl-Sulfatase (reversible) (No1), encoded by STS.
- H2O [lysosome] + cholesterol-sulfate [lysosome] + 4.2867e-05 prot_P08842 [cytosol] => cholesterol [lysosome] + H+ [lysosome] + sulfate [lysosome]. Steryl-Sulfatase (No1), encoded by STS.
- H+ [lysosome] + sulfate [lysosome] + pregnenolone [lysosome] + 4.2867e-05 prot_P08842 [cytosol] => H2O [lysosome] + pregnenolone sulfate [lysosome]. Steryl-Sulfatase (reversible) (No1), encoded by STS.
- H2O [lysosome] + pregnenolone sulfate [lysosome] + 4.2867e-05 prot_P08842 [cytosol] => H+ [lysosome] + sulfate [lysosome] + pregnenolone [lysosome]. Steryl-Sulfatase (No1), encoded by STS.